Tricarboxylic acid cycle in Streptomyces griseus subsp. griseus NBRC 13350

Class: Carbohydrate metabolism. Proteins placed by automatic annotation (unreviewed entries).

Sub-pathway: isocitrate from oxaloacetate
Step 1 of 2: citrate synthase (unknown stereospecificity) (EC 2.3.3.16); citrate (Si)-synthase (EC 2.3.3.1). Genes: SGR_4826 (B1VX09), SGR_1691 (B1VXQ4)
  oxaloacetate + acetyl-CoA + H2O = citrate + CoA + H(+) [RHEA:16845]
Step 2 of 2: aconitate hydratase (EC 4.2.1.3). Genes: SGR_1506 (B1VWK9)
  citrate = D-threo-isocitrate [RHEA:10336]

Sub-pathway: succinyl-CoA from 2-oxoglutarate (dehydrogenase route)
Step 1 of 1: dihydrolipoyllysine-residue succinyltransferase (EC 2.3.1.61); oxoglutarate dehydrogenase (succinyl-transferring) (EC 1.2.4.2); 2-oxoglutarate decarboxylase (EC 4.1.1.71); 2-hydroxy-3-oxoadipate synthase (EC 2.2.1.5). Genes: SGR_2226 (B1W0G6)
  N(6)-[(R)-dihydrolipoyl]-L-lysyl-[protein] + succinyl-CoA = N(6)-[(R)-S(8)-succinyldihydrolipoyl]-L-lysyl-[protein] + CoA [RHEA:15213]
  N(6)-[(R)-lipoyl]-L-lysyl-[protein] + 2-oxoglutarate + H(+) = N(6)-[(R)-S(8)-succinyldihydrolipoyl]-L-lysyl-[protein] + CO2 [RHEA:12188]
  2-oxoglutarate + H(+) = succinate semialdehyde + CO2 [RHEA:10524]
  glyoxylate + 2-oxoglutarate + H(+) = 2-hydroxy-3-oxoadipate + CO2 [RHEA:14341]

Sub-pathway: succinate from succinyl-CoA (ligase route)
Step 1 of 1: succinate--CoA ligase (ADP-forming) (EC 6.2.1.5); succinate--CoA ligase (GDP-forming) (EC 6.2.1.4). Genes: sucD (SGR_2722, B1W3P5)
  succinate + ATP + CoA = succinyl-CoA + ADP + phosphate [RHEA:17661]
  GTP + succinate + CoA = succinyl-CoA + GDP + phosphate [RHEA:22120]

Sub-pathway: fumarate from succinate (eukaryal route)
Step 1 of 1: succinate dehydrogenase (EC 1.3.5.1). Genes: SGR_2689 (B1W3L2)
  a quinone + succinate = fumarate + a quinol [RHEA:40523]

Sub-pathway: (S)-malate from fumarate
Step 1 of 1: fumarate hydratase (EC 4.2.1.2). Genes: fumC (SGR_2491, B1W2F6)
  (S)-malate = fumarate + H2O [RHEA:12460]

Not placed at a step:
Other members. Genes: SGR_1692 (B1VXQ5), SGR_3076 (B1W5B1)
